EMBL GEMs Methylophaga lonarensis MPL: Transport, extracellular
Organism: Methylophaga lonarensis MPL
22 reactions and 15 genes.
The model file names no subsystems; reactions are grouped by the subsystem or pathway that their identifiers have in BiGG, VMH, KEGG or MetaCyc, so a group may be only a fragment of its pathway.

1. Acetaldehyde reversible transport (ACALDt)
   Acetaldehyde [extracellular space] ⇌ Acetaldehyde [cytosol]
   Genes: none (spontaneous)

2. Acetate reversible transport via proton symport (ACt2r)
   Acetate [extracellular space] + H+ [extracellular space] ⇌ Acetate [cytosol] + H+ [cytosol]

3. Benzoate transport (diffusion) (BZt)
   Benzoate [extracellular space] ⇌ Benzoate [cytosol]
   Genes: none (spontaneous)

4. Choline transport via proton symport (CHLt2)
   Choline [extracellular space] + H+ [extracellular space] ⇌ Choline [cytosol] + H+ [cytosol]
   Genes: WP_009725873.1

5. CO2 transporter via diffusion (CO2t)
   CO2 [extracellular space] ⇌ CO2 [cytosol]
   Genes: none (spontaneous)

6. D lactate transport via proton symport (D_LACt2)
   H+ [extracellular space] + D-Lactate [extracellular space] ⇌ H+ [cytosol] + D-Lactate [cytosol]
   Genes: WP_009727214.1

7. Formate transport via diffusion (FORt)
   Formate [extracellular space] ⇌ Formate [cytosol]
   Genes: WP_009726150.1

8. Glycolate transport via proton symport, reversible (GLYCLTt2r)
   Glycolate [extracellular space] + H+ [extracellular space] ⇌ Glycolate [cytosol] + H+ [cytosol]
   Genes: WP_009727214.1

9. H2O transport via diffusion (H2Ot)
   H2O [extracellular space] ⇌ H2O [cytosol]
   Genes: none (spontaneous)

10. H2St
   Hydrogen sulfide [extracellular space] ⇌ Hydrogen sulfide [cytosol]
   Genes: none (spontaneous)

11. Potassium reversible transport  via proton symport (Kt2r)
   H+ [extracellular space] + Potassium [extracellular space] → H+ [cytosol] + Potassium [cytosol]
   Genes: WP_009727312.1

12. L lactate reversible transport via proton symport (L_LACt2r)
   H+ [extracellular space] + L-Lactate [extracellular space] ⇌ H+ [cytosol] + L-Lactate [cytosol]
   Genes: WP_009727214.1

13. Sodium proton antiporter  HNA is 11 (NAt3_1)
   Sodium [cytosol] + H+ [extracellular space] → H+ [cytosol] + Sodium [extracellular space]
   Genes: WP_009725612.1 or WP_009725613.1 or WP_009726172.1 or WP_009726672.1 or WP_009726673.1 or WP_009726674.1 or WP_009726677.1 or WP_040576825.1

14. Ammonia reversible transport (NH4t)
   Ammonium [extracellular space] ⇌ Ammonium [cytosol]
   Genes: WP_009727413.1 (can also be spontaneous)

15. NO transport (diffusion) (NOt)
   Nitric oxide [extracellular space] ⇌ Nitric oxide [cytosol]

16. O2 transport  diffusion (O2t)
   O2 [extracellular space] ⇌ O2 [cytosol]
   Genes: none (spontaneous)

17. Phosphate reversible transport via symport (PIt2r)
   H+ [extracellular space] + Phosphate [extracellular space] ⇌ H+ [cytosol] + Phosphate [cytosol]
   Genes: WP_009725892.1

18. L proline reversible transport via proton symport (PROt2r)
   H+ [extracellular space] + L-Proline [extracellular space] ⇌ H+ [cytosol] + L-Proline [cytosol]
   Genes: WP_009725451.1

19. Na+/Proline-L symporter (PROt4)
   Sodium [extracellular space] + L-Proline [extracellular space] → Sodium [cytosol] + L-Proline [cytosol]
   Genes: WP_009725451.1

20. Spermidine transport out via proton antiport (SPMDt3)
   Spermidine [cytosol] + H+ [extracellular space] → H+ [cytosol] + Spermidine [extracellular space]

21. Urea transport via facilitate diffusion (UREAt)
   Urea [extracellular space] ⇌ Urea [cytosol]

22. Xanthosine transport in via proton symport (XTSNt2)
   H+ [extracellular space] + Xanthosine [extracellular space] ⇌ H+ [cytosol] + Xanthosine [cytosol]